EMBL GEMs Pelistega indica HM 7: Pyrimidine metabolism
Organism: Pelistega indica HM 7
3 reactions and 1 gene.
The model file names no subsystems; reactions are grouped by the subsystem or pathway that their identifiers have in BiGG, VMH, KEGG or MetaCyc, so a group may be only a fragment of its pathway.

reaction | equation | compartment | EC | gene rule | PMID
DCTP deaminase | CTP + H+ + H2O => Ammonium + UTP | cytosol | 3.5.4.13 | WP_023952674.1 | -
ITP:cytidine 5'-phosphotransferase | Cytidine + ITP => CMP + H+ + IDP | cytosol | 2.7.1.48 | - | -
Uridine kinase (ITP:Uridine) | ITP + Uridine => H+ + IDP + UMP | cytosol | 2.7.1.48 | - | -